# RNA biosynthesis > RNA polymerase II-dependent transcription > transcription co-activation > TAF module shared with SAGA/TFIId complexes > component TAF9

Organism: Arabidopsis thaliana
Source: MapMan bin assignment (MapMan store resource 532)

Genes assigned to this bin (1):
- TAFII21 (TATA binding protein associated factor 21kDa subunit)

Identifier: 15.3.4.1.3
Parent bin: RNA biosynthesis > RNA polymerase II-dependent transcription > transcription co-activation > TAF module shared with SAGA/TFIId complexes
